A KEGG organism pathway
Organism: Eurytemora carolleeae (Eukaryotes > Animals > other Arthropods > Crustaceans)
Genes are placed on KEGG's reference pathway by orthology. The organism may not use every step.

[Reactions]
* Ammonia => L-Glutamine. ATP + L-Glutamate + Ammonia <=> ADP + Orthophosphate + L-Glutamine (R00253, EC 6.3.1.2). Catalysed by glutamine synthetase: 111698744, 111714737.
* L-Glutamate <=> Ammonia. L-Glutamate + NAD+ + H2O <=> 2-Oxoglutarate + Ammonia + NADH + H+ (R00243, EC 1.4.1.3). Catalysed by glutamate dehydrogenase (NAD(P)+): Gdh (111698688), 111715409.
* L-Glutamate <=> Ammonia. L-Glutamate + NADP+ + H2O <=> 2-Oxoglutarate + Ammonia + NADPH + H+ (R00248, EC 1.4.1.3). Catalysed by glutamate dehydrogenase (NAD(P)+): Gdh, 111715409.
* L-Glutamine => L-Glutamate. 2 L-Glutamate + NAD+ <=> L-Glutamine + 2-Oxoglutarate + NADH + H+ (R00093, EC 1.4.1.14). Catalysed by glutamate synthase (NADH): 111704323.
* CO2 => HCO3-. HCO3- + H+ <=> CO2 + H2O (R10092, EC 4.2.1.1). Catalysed by carbonic anhydrase: 111703944, 111706294, 111712407; carbonic anhydrase: CAHbeta (111701930); carbonic anhydrase 2: 111704415, 111708271, 111708480, 111711790, 111712048, 111712057, 111713456.

Name of this pathway: Nitrogen metabolism - Eurytemora carolleeae
KEGG pathway eaf00910
Class: Metabolism > Energy metabolism
